# Cell cycle organisation > DNA replication > initiation > MCM8-9 auxiliary complex > component MCM8

Organism: Panicum hallii
Source: MapMan bin assignment (PLAZA 5.0)

Genes assigned to this bin (1):
- Pahal.3G247500

Identifier: 13.2.2.2.1
Parent bin: Cell cycle organisation > DNA replication > initiation > MCM8-9 auxiliary complex
